Arginine biosynthesis in Paraconexibacter antarcticus 02-257

Genome GCF_024220175.1 (Actinomycetota); 11 of 12 orthologous groups present.

- ArgA, N-acetylglutamate synthase (COG1246; EC 2.3.1.1): NBH00_RS00650 (WP_254571432.1, 136 aa), NBH00_RS22305 (WP_254570769.1, 152 aa)
- ArgJ, Glutamate N-acetyltransferase (ornithine transacetylase) (COG1364; EC 2.3.1.1;EC 2.3.1.35): NBH00_RS13095 (WP_254569036.1, 414 aa)
- ArgB, N-acetylglutamate kinase (COG0548; EC 2.7.2.8): NBH00_RS13100 (WP_254569037.1, 290 aa)
- ArgC, N-acetyl-gamma-glutamylphosphate reductase (COG0002; EC 1.2.1.38): NBH00_RS13090 (WP_254569035.1, 333 aa)
- ArgD, Acetylornithine aminotransferase (COG4992; EC 2.6.1.11;EC 2.6.1.17): NBH00_RS13105 (WP_254569038.1, 382 aa)
- ArgE, Acetylornithine deacetylase (COG0624; EC 3.5.1.16): NBH00_RS06415 (WP_254572524.1, 380 aa), NBH00_RS09320 (WP_254573063.1, 384 aa), NBH00_RS10130 (WP_254573217.1, 451 aa), NBH00_RS15685 (WP_254569533.1, 369 aa), NBH00_RS16350 (WP_254569658.1, 419 aa), NBH00_RS24590 (WP_254571203.1, 436 aa)
- CarA, Carbamoylphosphate synthase small subunit (COG0505; EC 6.3.5.5): NBH00_RS15385 (WP_254569474.1, 376 aa)
- CarB, Carbamoylphosphate synthase large subunit (COG0458; EC 6.3.5.5): NBH00_RS00675 (WP_254571437.1, 323 aa), NBH00_RS15390 (WP_254569475.1, 1051 aa)
- ArgF, Ornithine carbamoyltransferase (COG0078; EC 2.1.3.3): NBH00_RS00955 (WP_254571489.1, 292 aa)
- ArgG, Argininosuccinate synthase (COG0137; EC 6.3.4.5): NBH00_RS13115 (WP_254569040.1, 424 aa)
- ArgH, Argininosuccinate lyase (COG0165; EC 4.3.2.1): NBH00_RS16295 (WP_254569649.1, 446 aa)
Not found in this genome: ArgD (COG0160)
